A KEGG organism pathway
Organism: Streptococcus pluranimalium (Prokaryotes > Bacteria > Bacilli > Streptococcus)
Projected from a reference pathway through KEGG orthologs, so not all of it need apply to this organism.

Reaction sequence 1 (genes listed for only part of it):
1) Malonyl-[acyl-carrier protein] => Malonyl-[acp] methyl ester. Reaction R09543. No gene is listed for this step.
2) Malonyl-[acp] methyl ester => 3-Ketoglutaryl-[acp] methyl ester. Malonyl-[acp] methyl ester + Malonyl-[acyl-carrier protein] <=> 3-Ketoglutaryl-[acp] methyl ester + CO2 + Acyl-carrier protein (R10115, EC 2.3.1.179). Catalysed by 3-oxoacyl-[acyl-carrier-protein] synthase II: fabF (C0J00_01590).
3) 3-Ketoglutaryl-[acp] methyl ester => 3-Hydroxyglutaryl-[acp] methyl ester. 3-Ketoglutaryl-[acp] methyl ester + NADPH + H+ <=> 3-Hydroxyglutaryl-[acp] methyl ester + NADP+ (R10116, EC 1.1.1.100). Catalysed by 3-oxoacyl-[acyl-carrier protein] reductase: fabG (C0J00_01585), C0J00_07750.
4) 3-Hydroxyglutaryl-[acp] methyl ester => Enoylglutaryl-[acp] methyl ester. 3-Hydroxyglutaryl-[acp] methyl ester <=> Enoylglutaryl-[acp] methyl ester + H2O (R10117, EC 4.2.1.59). Catalysed by 3-hydroxyacyl-[acyl-carrier-protein] dehydratase: fabZ (C0J00_01600).
5) Enoylglutaryl-[acp] methyl ester => Glutaryl-[acp] methyl ester. Reaction R10118. No gene is listed for this step.
6) Glutaryl-[acp] methyl ester => 3-Ketopimeloyl-[acp] methyl ester. Glutaryl-[acp] methyl ester + Malonyl-[acyl-carrier protein] <=> 3-Ketopimeloyl-[acp] methyl ester + CO2 + Acyl-carrier protein (R10119, EC 2.3.1.179). Catalysed by 3-oxoacyl-[acyl-carrier-protein] synthase II: fabF.
7) 3-Ketopimeloyl-[acp] methyl ester => 3-Hydroxypimeloyl-[acp] methyl ester. 3-Ketopimeloyl-[acp] methyl ester + NADPH + H+ <=> 3-Hydroxypimeloyl-[acp] methyl ester + NADP+ (R10120, EC 1.1.1.100). Catalysed by 3-oxoacyl-[acyl-carrier protein] reductase: fabG, C0J00_07750.
8) 3-Hydroxypimeloyl-[acp] methyl ester => Enoylpimeloyl-[acp] methyl ester. 3-Hydroxypimeloyl-[acp] methyl ester <=> Enoylpimeloyl-[acp] methyl ester + H2O (R10121, EC 4.2.1.59). Catalysed by 3-hydroxyacyl-[acyl-carrier-protein] dehydratase: fabZ.
9) Enoylpimeloyl-[acp] methyl ester => Pimeloyl-[acyl-carrier protein] methyl ester. Reaction R10122. No gene is listed for this step.
10) Pimeloyl-[acyl-carrier protein] methyl ester => Pimeloyl-[acyl-carrier protein]. Reaction R09725. No gene is listed for this step.

Further reactions:
Biotin => Biotinyl-5'-AMP. ATP + Biotin <=> Diphosphate + Biotinyl-5'-AMP (R01074, EC 6.3.4.15). Catalysed by BirA family transcriptional regulator, biotin operon repressor / biotin---[acetyl-CoA-carboxylase] ligase: C0J00_03000.
Biotinyl-5'-AMP => Holo-[carboxylase]. Biotinyl-5'-AMP + Apo-[carboxylase] <=> AMP + Holo-[carboxylase] (R05145, EC 6.3.4.15). Catalysed by BirA family transcriptional regulator, biotin operon repressor / biotin---[acetyl-CoA-carboxylase] ligase: C0J00_03000.

Name of this pathway: Biotin metabolism - Streptococcus pluranimalium
KEGG pathway splr00780
Class: Metabolism > Metabolism of cofactors and vitamins

Biotin (vitamin H or vitamin B7) is the essential cofactor of biotin-dependent carboxylases, such as pyruvate carboxylase and acetyl-CoA carboxylase. Mammals cannot synthesize biotin, while in bacteria, fungi, and plants it is synthesized from pimelate thioester through different pathways. In E. coli and many organisms, pimelate thioester is derived from malonyl-ACP. The pathway starts with the methylation to malonyl-ACP methyl ester, followed by the fatty acid chain elongation cycle to form pimeloyl-ACP methyl ester, which is then demethylated to form pimeloyl-ACP. Pimeloyl-ACP is converted to biotin through the final four steps in the biotin bicyclic ring assembly, which are conserved among biotin-producing organisms. In B. subtilis, biotin is derived from pimeloyl-ACP formed by oxidative cleavage of long-chain acyl-ACPs. Some bacteria synthesize biotin from pimeloyl-CoA derived from pimelate. Biotin is covalently attached to biotin-dependent carboxylase by biotin protein ligase, also known as holocarboxylase synthase in mammals, to form an active holocarboxylase. After degradation of the biotinylated carboxylase into biocytin, it is further degraded by biotinidase to release free biotin, which is recycled in holocarboxylase synthesis. Biotin is catabolized by beta-oxidation of the valeric acid side chain or oxidation of sulfur in the heterocyclic ring.
